Organism: Gossypium hirsutum
Source: MapMan bin assignment (PLAZA 5.0)

Sensing and signalling (12):
Gohir.A05G146100 Gohir.A05G369900 Gohir.A09G011800 Gohir.A09G012000 Gohir.A10G037800 Gohir.A10G172500 Gohir.D04G045400 Gohir.D05G148400 Gohir.D09G010800 Gohir.D09G010900 Gohir.D10G038800 Gohir.D10G179000

Heat (20):
Gohir.D02G032700, Gohir.A03G069700, Gohir.A06G101200, Gohir.A05G370700, Gohir.D12G209600, Gohir.A07G069000, Gohir.A08G221668, Gohir.D08G241700, Gohir.A11G031700, Gohir.D06G103200, Gohir.D04G044900, Gohir.D11G030400, Gohir.A09G011200, Gohir.D13G161500, Gohir.D09G010200, Gohir.A03G000047, Gohir.D03G173625, Gohir.A02G025500, Gohir.D03G051700, Gohir.D07G073400

Cold (38):
Gohir.D02G225400, Gohir.D06G043100, Gohir.A03G056600, Gohir.A02G125900, Gohir.D03G054700, Gohir.A11G287100, Gohir.A01G037000, Gohir.D03G154600, Gohir.D11G041700, Gohir.A01G165700, Gohir.A03G204101, Gohir.A11G174600, Gohir.A04G039800, Gohir.D01G156900, Gohir.A06G042100, Gohir.A12G260900, Gohir.A12G059100, Gohir.D11G306000, Gohir.D11G008500, Gohir.D05G235200, Gohir.D07G239500, Gohir.D09G040400, Gohir.A01G003100, Gohir.A11G063500, Gohir.A01G165500,
Gohir.A05G232800, Gohir.D03G109900, Gohir.D12G059500, Gohir.D01G024300, Gohir.D05G342600, Gohir.A09G039300, Gohir.A11G009200, Gohir.D01G157000, Gohir.A11G038400, Gohir.A03G015602, Gohir.D11G182000, Gohir.D12G261800, Gohir.A07G232300

MapMan bin: External stimuli response > temperature
Identifier: 26.4
Parent bin: External stimuli response
Child terms with annotated genes: External stimuli response > temperature > sensing and signalling (12); External stimuli response > temperature > heat response (20); External stimuli response > temperature > cold response (38)
